One subsystem of AGORA2 Enterobacter mori LMG 25706, a genome-scale metabolic model of Enterobacter mori LMG 25706, version 2.01: 33 reactions and 18 genes.

reaction | equation | compartment | EC | gene rule | PMID
glucosamine-1-phosphate N-acetyltransferase | Acetyl-CoA + D-Glucosamine 1-phosphate → N-Acetyl-D-glucosamine 1-phosphate + CoA + H+ | cytosol | 2.3.1.157 | ENTMO_RS0101755 and ENTMO_RS0101755 | -
glutamine synthetase (uaaAgld) | ATP + Ammonium + Undecaprenyl-diphospho-N-acetylmuramoyl-(N-acetylglucosamine)-L-alanyl-D-glutamyl-L-lysyl-D-alanyl-D-alanine → ADP + H+ + phosphate + Undecaprenyl-diphospho-N-acetylmuramoyl-(N-acetylglucosamine)-L-alanyl-D-glutaminyl-L-lysyl-D-alanyl-D-alanine | cytosol | 6.3.1.2 | ENTMO_RS0123155 | -
Hexadecanoyl(palmitoyl)-glycerol-3-phosphate O-acyltransferase | Glycerol 3-phosphate + fa6coa,Iso-C16:0 CoA Isohexadecanoyl-CoA ⇌ 1-hexadecanoyl-sn-glycerol 3-phosphate + CoA | cytosol | - | ENTMO_RS0109340 and ENTMO_RS0120720 | -
phosphoglucosamine mutase | D-Glucosamine 1-phosphate ⇌ D-Glucosamine 6-phosphate | cytosol | 5.4.2.10 | ENTMO_RS0121440 | -
Stearoyl-glycerol-3-phosphate O-acyltransferase | Glycerol 3-phosphate + Stearoyl-CoA (n-C18:0CoA) → 1-octadecanoyl-sn-glycerol 3-phosphate + CoA | cytosol | - | ENTMO_RS0109340 and ENTMO_RS0120720 | -
Tetradecanoyl-CoA(myristoyl)-glycerol-3-phosphate O-acyltransferase | Glycerol 3-phosphate + Tetradecanoyl-CoA (n-C14:0CoA) ⇌ 1-tetradecanoyl-sn-glycerol 3-phosphate + CoA | cytosol | - | ENTMO_RS0120720 and ENTMO_RS0109340 | -
dTDP-4-amino-4,6-dideoxy-D-glucose transaminase | dTDP-4-dehydro-6-deoxy-alpha-D-glucose(2-) + L-glutamate → 2-Oxoglutarate + dTDP-4-amino-4,6-dideoxy-D-galactose | cytosol | 2.6.1.59 | ENTMO_RS0100990 | -
dTDP-4-amino-4,6-dideoxy-D-glucose acetyltransferase | Acetyl-CoA + dTDP-4-amino-4,6-dideoxy-D-galactose → CoA + dTDP-4-acetamido-4,6-dideoxy-D-galactose + H+ | cytosol | 2.3.1.210 | ENTMO_RS0100995 | -
DTDP-4-Dehydrorhamnose 3, 5-Epimerase | dTDP-4-dehydro-6-deoxy-alpha-D-glucose(2-) → dTDP-4-dehydro-6-deoxy-L-mannose(2-) | cytosol | 5.1.3.13 | - | -
myristoyl-lipoteichoic acid synthesis (n=24), linked, N-acetylglucosamine substituted | Myristoyllipoteichoic acid (n=24), linked, unsubstituted + 24 UDP-N-acetyl-alpha-D-glucosamine(2-) ⇌ 24 H+ + Myristoyllipoteichoic acid (n=24), linked, N-acetyl-D-glucosamine + 24 UDP | cytosol | 2.7.8.- | ENTMO_RS0101015 | -
palmitoyl-lipoteichoic acid synthesis (n=24), linked, N-acetylglucosamine substituted | Palmitoyllipoteichoic acid (n=24), linked, unsubstituted + 24 UDP-N-acetyl-alpha-D-glucosamine(2-) ⇌ 24 H+ + Palmitoyllipoteichoic acid (n=24), linked, N-acetyl-D-glucosamine + 24 UDP | cytosol | 2.7.8.- | ENTMO_RS0101015 | -
stearoyl-lipoteichoic acid synthesis (n=24), linked, N-acetylglucosamine substituted | Stearoyllipoteichoic acid (n=24), linked, unsubstituted + 24 UDP-N-acetyl-alpha-D-glucosamine(2-) ⇌ 24 H+ + Stearoyllipoteichoic acid (n=24), linked, N-acetyl-D-glucosamine + 24 UDP | cytosol | 2.7.8.- | ENTMO_RS0101015 | -
anteisopentadecanoyl-lipoteichoic acid synthesis (n=24), linked, N-acetylglucosamine substituted | Anteisopentadecanoyllipoteichoic acid (n=24), linked, unsubstituted + 24 UDP-N-acetyl-alpha-D-glucosamine(2-) ⇌ Anteisopentadecanoyllipoteichoic acid (n=24), linked, N-acetyl-D-glucosamine + 24 H+ + 24 UDP | cytosol | 2.7.8.- | ENTMO_RS0101015 | -
anteisoheptadecanoyl-lipoteichoic acid synthesis (n=24), linked, N-acetylglucosamine substituted | Anteisoheptadecanoyllipoteichoic acid (n=24), linked, unsubstituted + 24 UDP-N-acetyl-alpha-D-glucosamine(2-) ⇌ Anteisoheptadecanoyllipoteichoic acid (n=24), linked, N-acetyl-D-glucosamine + 24 H+ + 24 UDP | cytosol | 2.7.8.- | ENTMO_RS0101015 | -
isotetradecanoyl-lipoteichoic acid synthesis (n=24), linked, N-acetylglucosamine substituted | Isotetradecanoyllipoteichoic acid (n=24), linked, unsubstituted + 24 UDP-N-acetyl-alpha-D-glucosamine(2-) ⇌ 24 H+ + Isotetradecanoyllipoteichoic acid (n=24), linked, N-acetyl-D-glucosamine + 24 UDP | cytosol | 2.7.8.- | ENTMO_RS0101015 | -
isopentadecanoyl-lipoteichoic acid synthesis (n=24), linked, N-acetylglucosamine substituted | Isopentadecanoyllipoteichoic acid (n=24), linked, unsubstituted + 24 UDP-N-acetyl-alpha-D-glucosamine(2-) ⇌ 24 H+ + Isopentadecanoyllipoteichoic acid (n=24), linked, N-acetyl-D-glucosamine + 24 UDP | cytosol | 2.7.8.- | ENTMO_RS0101015 | -
isohexadecanoyl-lipoteichoic acid synthesis (n=24), linked, N-acetylglucosamine substituted | Isohexadecanoyllipoteichoic acid (n=24), linked, unsubstituted + 24 UDP-N-acetyl-alpha-D-glucosamine(2-) ⇌ 24 H+ + Isohexadecanoyllipoteichoic acid (n=24), linked, N-acetyl-D-glucosamine + 24 UDP | cytosol | 2.7.8.- | ENTMO_RS0101015 | -
isoheptadecanoyl-lipoteichoic acid synthesis (n=24), linked, N-acetylglucosamine substituted | Isoheptadecanoyllipoteichoic acid (n=24), linked, unsubstituted + 24 UDP-N-acetyl-alpha-D-glucosamine(2-) ⇌ 24 H+ + Isoheptadecanoyllipoteichoic acid (n=24), linked, N-acetyl-D-glucosamine + 24 UDP | cytosol | 2.7.8.- | ENTMO_RS0101015 | -
UDP-N-acetylenolpyruvoylglucosamine reductase | H+ + NADPH + UDP-N-acetyl-3-O-(1-carboxyvinyl)-D-glucosamine → NADP+ + UDP-N-acetylmuramate | cytosol | 1.1.1.158 | ENTMO_RS0100285 | -
UDP-N-acetylmuramoyl-L-alanine synthetase | L-alanine + ATP + UDP-N-acetylmuramate → ADP + H+ + phosphate + UDP-N-acetylmuramoyl-L-alanine | cytosol | 6.3.2.8 | ENTMO_RS0102520 | -
UDP-N-acetylmuramoyl-L-alanyl-D-glutamate synthetase | ATP + D-Glutamate + UDP-N-acetylmuramoyl-L-alanine → ADP + H+ + phosphate + UDP-N-acetylmuramoyl-L-alanyl-D-glutamate | cytosol | 6.3.2.9 | ENTMO_RS0102535 | -
UDP-N-acetylmuramoyl-L-alanyl-D-glutamyl-meso-2,6-diaminopimelate synthetase | meso-2,6-Diaminoheptanedioate + ATP + UDP-N-acetylmuramoyl-L-alanyl-D-glutamate → ADP + H+ + phosphate + UDP-N-acetylmuramoyl-L-alanyl-D-gamma-glutamyl-meso-2,6-diaminopimelate | cytosol | 6.3.2.13 | ENTMO_RS0102550 | -
UDP-N-acetylmuramoyl-L-alanyl-D-glutamyl-meso-2,6-diaminopimeloyl-D-alanyl-D-alanine synthetase | D-Alanyl-D-alanine + ATP + UDP-N-acetylmuramoyl-L-alanyl-D-gamma-glutamyl-meso-2,6-diaminopimelate → ADP + H+ + phosphate + UDP-N-acetylmuramoyl-L-alanyl-D-glutamyl-meso-2,6-diaminopimeloyl-D-alanyl-D-alanine | cytosol | 6.3.2.15 | - | -
phospho-N-acetylmuramoyl-pentapeptide-transferase (meso-2,6-diaminopimelate) | Undecaprenyl phosphate + UDP-N-acetylmuramoyl-L-alanyl-D-glutamyl-meso-2,6-diaminopimeloyl-D-alanyl-D-alanine → Undecaprenyl-diphospho-N-acetylmuramoyl-L-alanyl-D-glutamyl-meso-2,6-diaminopimeloyl-D-alanyl-D-alanine + UMP | cytosol | 2.7.8.13 | ENTMO_RS0102540 | -
UDP-N-acetylglucosamine-N-acetylmuramyl-(pentapeptide)pyrophosphoryl-undecaprenol N-acetylglucosamine transferase | UDP-N-acetyl-alpha-D-glucosamine(2-) + Undecaprenyl-diphospho-N-acetylmuramoyl-L-alanyl-D-glutamyl-meso-2,6-diaminopimeloyl-D-alanyl-D-alanine → H+ + Undecaprenyl-diphospho-N-acetylmuramoyl-(N-acetylglucosamine)-L-ala-D-glu-meso-2,6-diaminopimeloyl-D-ala-D-ala + UDP | cytosol | 2.4.1.227 | ENTMO_RS0102525 | -
glutamine synthetase (uaagmda) | ATP + Ammonium + Undecaprenyl-diphospho-N-acetylmuramoyl-(N-acetylglucosamine)-L-ala-D-glu-meso-2,6-diaminopimeloyl-D-ala-D-ala → ADP + H+ + phosphate + Undecaprenyl-diphospho-N-acetylmuramoyl-(N-acetylglucosamine)-L-alanyl-D-glutaminyl-meso-2,6-diaminopimeloyl-D-alanyl-D-alanine | cytosol | 6.3.1.2 | ENTMO_RS0123155 | -
Peptidoglycan subunit synthesis | Peptidoglycan polymer (n-1 subunits) + H+ + Undecaprenyl-diphospho-N-acetylmuramoyl-(N-acetylglucosamine)-L-ala-D-glu-meso-2,6-diaminopimeloyl-D-ala-D-ala → Peptidoglycan polymer (n subunits) + CO2 + Undecaprenyl diphosphate | cytosol | - | ENTMO_RS0102215 or ENTMO_RS0122210 | -
undecaprenyl-diphosphatase | H2O + Undecaprenyl diphosphate → H+ + phosphate + Undecaprenyl phosphate | cytosol | 3.6.1.27 | ENTMO_RS0120710 | -
UDP-N-acetylglucosamine:undecaprenylphosphate N-acetylglucosamine -1-phosphate transferase | UDP-N-acetyl-alpha-D-glucosamine(2-) + Undecaprenyl phosphate → UMP + Undecaprenyl diphospho N-acetyl-glucosamine | cytosol | 2.7.8.33 | ENTMO_RS0101015 | -
phospho-N-acetylmuramoyl-pentapeptide-transferase (gamma-glutamate) | UDP-N-acetylmuramoyl-L-alanyl-gamma-D-glutamyl-L-lysyl-D-alanyl-D-alanine + Undecaprenyl phosphate → Undecaprenyl-diphospho-N-acetylmuramoyl-L-alanyl-gamma-D-glutamyl-L-lysyl-D-alanyl-D-alanine + UMP | cytosol | 2.7.8.13 | ENTMO_RS0102540 | -
UDP-N-acetylglucosamine-N-acetylmuramyl-(pentapeptide)pyrophosphoryl-undecaprenol N-acetylglucosamine transferase | Undecaprenyl-diphospho-N-acetylmuramoyl-L-alanyl-gamma-D-glutamyl-L-lysyl-D-alanyl-D-alanine + UDP-N-acetyl-alpha-D-glucosamine(2-) → H+ + Undecaprenyl-diphospho-N-acetylmuramoyl-(N-acetylglucosamine)-L-alanyl-gamma-D-glutamyl-L-lysyl-D-alanyl-D-alanine + UDP | cytosol | 2.4.1.227 | ENTMO_RS0102525 | -
glutamine synthetase (uaaGgla) | ATP + Ammonium + Undecaprenyl-diphospho-N-acetylmuramoyl-(N-acetylglucosamine)-L-alanyl-gamma-D-glutamyl-L-lysyl-D-alanyl-D-alanine → ADP + H+ + phosphate + Undecaprenyl-diphospho-N-acetylmuramoyl-(N-acetylglucosamine)-L-alanyl-D-isoglutaminyl-L-lysyl-D-alanyl-D-alanine | cytosol | 6.3.1.2 | ENTMO_RS0123155 | -
Undecaprenyl diphosphate synthase | Farnesyl diphosphate + 8 Isopentenyl diphosphate → 8 Diphosphate + Undecaprenyl diphosphate | cytosol | 2.5.1.31 | ENTMO_RS0102100 | -

Genes: ENTMO_RS0101015, ENTMO_RS0101755, ENTMO_RS0123155, ENTMO_RS0109340, ENTMO_RS0120720, ENTMO_RS0102540, ENTMO_RS0102215, ENTMO_RS0122210, ENTMO_RS0121440, ENTMO_RS0100995, ENTMO_RS0100990, ENTMO_RS0102550, ENTMO_RS0102525, ENTMO_RS0102535, ENTMO_RS0102520, ENTMO_RS0100285, ENTMO_RS0120710, ENTMO_RS0102100

Subsystem: Cell wall biosynthesis